A KEGG organism pathway
Organism: Brucella pseudintermedia (Prokaryotes > Bacteria > Alphaproteobacteria > Brucella)
The steps and any description are KEGG's general ones. This genome's genes are matched to them by orthology.

## Reaction sequence 1
(1) L-Aspartate => Iminoaspartate. L-Aspartate + Oxygen <=> Iminoaspartate + Hydrogen peroxide (R00481, EC 1.4.3.16). Catalysed by L-aspartate oxidase: NIK97_11085.
(2) Iminoaspartate => Quinolinate. Quinolinate + 2 H2O + Orthophosphate <=> Iminoaspartate + Glycerone phosphate (R04292, EC 2.5.1.72). Catalysed by quinolinate synthase: nadA (NIK97_11080).
(3) Quinolinate => Nicotinate D-ribonucleotide. Nicotinate D-ribonucleotide + Diphosphate + CO2 <=> Quinolinate + 5-Phospho-alpha-D-ribose 1-diphosphate (R03348, EC 2.4.2.19). Catalysed by nicotinate-nucleotide pyrophosphorylase (carboxylating): nadC (NIK97_11090).
(4) Nicotinate D-ribonucleotide <=> Deamino-NAD+. ATP + Nicotinate D-ribonucleotide <=> Diphosphate + Deamino-NAD+ (R03005, EC 2.7.7.18). Catalysed by nicotinate-nucleotide adenylyltransferase: NIK97_07790.
(5) Deamino-NAD+ => NAD+. ATP + Deamino-NAD+ + Ammonia <=> AMP + Diphosphate + NAD+ (R00189, EC 6.3.1.5). Catalysed by NAD+ synthase: NIK97_03200.

## Further reactions
- Succinate semialdehyde => Succinate. Succinate semialdehyde + NAD+ + H2O <=> Succinate + NADH + H+ (R00713, EC 1.2.1.16). Catalysed by succinate-semialdehyde dehydrogenase / glutarate-semialdehyde dehydrogenase: NIK97_06790.
- Succinate semialdehyde => Succinate. Succinate semialdehyde + NADP+ + H2O <=> Succinate + NADPH + H+ (R00714, EC 1.2.1.16, 1.2.1.79). Catalysed by succinate-semialdehyde dehydrogenase / glutarate-semialdehyde dehydrogenase: NIK97_06790.
- Nicotinate D-ribonucleotide <=> Nicotinate. Nicotinate D-ribonucleotide + Diphosphate + ADP + Orthophosphate <=> Nicotinate + 5-Phospho-alpha-D-ribose 1-diphosphate + ATP + H2O + H+ (R01724, EC 6.3.4.21). Catalysed by nicotinate phosphoribosyltransferase: pncB (NIK97_09960).
- Nicotinate D-ribonucleotide => Nicotinate D-ribonucleoside. Nicotinate D-ribonucleotide + H2O <=> Nicotinate D-ribonucleoside + Orthophosphate (R03346, EC 3.1.3.5). Catalysed by 5'/3'-nucleotidase: surE (NIK97_02150).
- Deamino-NAD+ => Nicotinate D-ribonucleotide. Deamino-NAD+ + H2O <=> AMP + Nicotinate D-ribonucleotide (R03004, EC 3.6.1.22, 3.6.1.9). Catalysed by NAD+ diphosphatase: nudC (NIK97_09465); nucleoside triphosphate diphosphatase: mazG (NIK97_02935).
- Nicotinamide => Nicotinate. Nicotinamide + H2O <=> Nicotinate + Ammonia (R01268, EC 3.5.1.19). Catalysed by nicotinamidase/pyrazinamidase: pncA (NIK97_05055).
- NAD+ => Nicotinamide D-ribonucleotide. NAD+ + H2O <=> AMP + Nicotinamide D-ribonucleotide (R00103, EC 3.6.1.22, 3.6.1.9). Catalysed by NAD+ diphosphatase: nudC; nucleoside triphosphate diphosphatase: mazG.
- Nicotinamide D-ribonucleotide <=> NAD+. ATP + Nicotinamide D-ribonucleotide <=> Diphosphate + NAD+ (R00137, EC 2.7.7.18). Catalysed by nicotinate-nucleotide adenylyltransferase: NIK97_07790.
- NAD+ => NADP+. ATP + NAD+ <=> ADP + NADP+ (R00104, EC 2.7.1.23). Catalysed by NAD+ kinase: NIK97_02375.
- NAD+ <=> NADP+. NADPH + NAD+ + H+ <=> NADP+ + NADH + H+ (R13176, EC 7.1.1.1). Catalysed by proton-translocating NAD(P)+ transhydrogenase subunit alpha: NIK97_06175, NIK97_06180; proton-translocating NAD(P)+ transhydrogenase subunit beta: NIK97_06170.
- Nicotinamide D-ribonucleotide => Nicotinate D-ribonucleotide. Nicotinamide D-ribonucleotide + H2O <=> Nicotinate D-ribonucleotide + Ammonia (R02322, EC 3.5.1.42). Catalysed by nicotinamide-nucleotide amidase: NIK97_03350.
- Nicotinamide D-ribonucleotide => Nicotinamide-beta-riboside. Nicotinamide D-ribonucleotide + H2O <=> Nicotinamide-beta-riboside + Orthophosphate (R02323, EC 3.1.3.5). Catalysed by 5'/3'-nucleotidase: surE.

Name of this pathway: Nicotinate and nicotinamide metabolism - Brucella pseudintermedia
KEGG pathway bpsn00760
Class: Metabolism > Metabolism of cofactors and vitamins

## Modules complete in this genome
- NAD biosynthesis, aspartate => quinolinate => NAD (M00115)
